MapMan bin: Nucleotide metabolism > pyrimidines > salvage pathway
Species: Gossypium hirsutum
Database: MapMan bin assignment (PLAZA 5.0)
Identifier: 6.2.2
Parent bin: Nucleotide metabolism > pyrimidines
Child terms with annotated genes: Nucleotide metabolism > pyrimidines > salvage pathway > uridine/cytidine kinase (UCK) (14); Nucleotide metabolism > pyrimidines > salvage pathway > uracil phosphoribosyltransferase (UPP) (2)

Nucleotide metabolism > pyrimidines > salvage pathway > uridine/cytidine kinase (UCK) (14):
Gohir.A01G094500, Gohir.A04G004000, Gohir.A05G354300, Gohir.A07G227400, Gohir.A09G035100, Gohir.A10G159300, Gohir.A13G130400, Gohir.D01G079000, Gohir.D04G058800, Gohir.D05G386000, Gohir.D07G234500, Gohir.D09G036000, Gohir.D10G084351, Gohir.D13G133700

Nucleotide metabolism > pyrimidines > salvage pathway > uracil phosphoribosyltransferase (UPP) (2):
- Gohir.A09G153300
- Gohir.D09G149000
